Alpha-ribazole biosynthesis in Geopseudomonas guangdongensis

Class: Nucleoside biosynthesis. Proteins placed by automatic annotation (unreviewed entries).

Sub-pathway: alpha-ribazole from 5,6-dimethylbenzimidazole
Step 1 of 2: nicotinate-nucleotide--dimethylbenzimidazole phosphoribosyltransferase (EC 2.4.2.21). Genes: cobT (SAMN05216580_2287, A0A1H2HEQ7)
  5,6-dimethylbenzimidazole + nicotinate beta-D-ribonucleotide = alpha-ribazole 5'-phosphate + nicotinate + H(+) [RHEA:11196]
